Organism: Paracidovorax wautersii. Proteins placed by automatic annotation (unreviewed entries).

Other members. Genes: lspA (SAMN04489711_1038, A0A1I2BI15), lspA (SAMN04489711_104230, A0A1I2CQI5)

Pathway: lipoprotein biosynthesis (signal peptide cleavage) (protein modification) in Paracidovorax wautersii.
